Organism: Musa acuminata

Inferred computationally, by protein orthology, from the curated rice pathway; names of forms and residue numbers follow that pathway's proteins.

Steps:

Step 1: leucodelphinidin+O2+alpha-ketoglutarate->delphinidin+H2O+CO2+succinate
leucodelphinidin + O2 + 2OG -> delphinidin + H2O + CO2 + SUCCA
Takes place in: cytosol
Catalysed by: Ma05_g03850, dioxygenase activity
Where:
  leucodelphinidin = flavan-3,3',4,4',5,5',7-heptol
  2OG = 2-oxoglutarate(2-)
  SUCCA = succinate(2-)

Genes (1): Ma05_g03850

Pathway: Anthocyanin biosynthesis (delphinidin 3-O-glucoside)
Plant Reactome R-MAC-1119514; GO: anthocyanin-containing compound metabolic process (GO:0046283)

Part of: Secondary metabolism